Pectin degradation in Botrytis hyacinthi

Class: Glycan metabolism. Proteins placed by automatic annotation (unreviewed entries).

Sub-pathway: 2-dehydro-3-deoxy-D-gluconate from pectin
Step 1 of 5: pectinesterase (EC 3.1.1.11). Genes: BHYA_0324g00010 (A0A4Z1G5T0), BHYA_0150g00270 (A0A4Z1GFH8), BHYA_0090g00260 (A0A4Z1GLJ4), BHYA_0001g00030 (A0A4Z1H2E4)
  [(1->4)-alpha-D-galacturonosyl methyl ester](n) + n H2O = [(1->4)-alpha-D-galacturonosyl](n) + n methanol + n H(+) [RHEA:22380]

Not placed at a step:
Other members. Genes: BHYA_0011g00290 (A0A4Z1H051)
